L-cysteine biosynthesis in Parastagonospora nodorum SN15

Class: Amino-acid biosynthesis. Proteins placed by automatic annotation (unreviewed entries).

Sub-pathway: L-cysteine from L-homocysteine and L-serine
Step 1 of 2: cystathionine beta-synthase (EC 4.2.1.22). Genes: JI435_127350 (A0A7U2IBN3)
  L-homocysteine + L-serine = L,L-cystathionine + H2O [RHEA:10112]
